MapMan bin: Cell cycle organisation > organellar DNA replication > DNA recombination > Holliday junction resolvase (MOC1)
Species: Oryza alta
Database: MapMan bin assignment (PLAZA 5.0)
Identifier: 13.5.7.3
Parent bin: Cell cycle organisation > organellar DNA replication > DNA recombination

Genes assigned to this bin (2):
- GWHGAZTO054366
- GWHGAZTO040182
